ecModel_batch (Yeast-Species-GEMs, ec_Lachancea_fermentati_GEM): Glycolysis
Organism: Lachancea fermentati
100 reactions and 55 genes.

1. 3-methyl-2-oxobutanoate decarboxylase (r_0062), EC 4.1.1.-, 4.1.1.1, 4.1.1.43, 4.1.1.74
   3-methyl-2-oxobutanoate + H+ => CO2 + isobutyraldehyde  (cytoplasm)
   Genes: PDC6 or PDC1 or PDC5

2. aldehyde dehydrogenase (isobutyl alcohol, NADP) (r_0184), EC 1.1.1.2
   H+ + isobutyraldehyde + NADPH => isobutanol + NADP(+)  (cytoplasm)
   Genes: ADH7 or ADH6

3. aldehyde dehydrogenase (acetaldehyde, NADP) (r_0173), EC 1.2.1.4
   acetaldehyde + H2O + NADP(+) => acetate + 2 H+ + NADPH  (cytoplasm)
   Genes: ALD6

4. acetyl-CoA synthetase (No1) (r_0112No1)
   acetate + ATP + CoA + 2.9551e-08 prot_A0A1G4MJU6 => acetyl-CoA + AMP + diphosphate  (cytoplasm)
   Genes: ACS1

5. aldehyde dehydrogenase (indole-3-acetaldehyde, NADP) (r_0177), EC 1.2.1.4
   H2O + indol-3-ylacetaldehyde + NADP(+) => 2 H+ + indole-3-acetate + NADPH  (cytoplasm)
   Genes: ALD6

6. aldehyde dehydrogenase (isobutyl alcohol, NAD) (No1) (r_0182No1)
   H+ + isobutyraldehyde + NADH + 8.0515e-06 prot_A0A1G4M7H2 => isobutanol + NAD  (cytoplasm)
   Genes: SFA1

7. 3-methyl-2-oxopentanoate decarboxylase (r_0064), EC 4.1.1.-, 4.1.1.1, 4.1.1.43, 4.1.1.74
   (S)-3-methyl-2-oxopentanoate + H+ => 2-methylbutanal + CO2  (cytoplasm)
   Genes: THI3 or PDC6 or PDC1 or PDC5

8. aldehyde dehydrogenase (2-methylbutanol, NADP) (r_0168), EC 1.1.1.-, 1.1.1.2
   2-methylbutanal + H+ + NADPH => 2-methylbutanol + NADP(+)  (cytoplasm)
   Genes: ADH7 or YPR1 or ADH6

9. aldehyde dehydrogenase (2-methylbutanol, NAD) (No1) (r_0166No1)
   2-methylbutanal + H+ + NADH + 8.0515e-06 prot_A0A1G4M7H2 => 2-methylbutanol + NAD  (cytoplasm)
   Genes: SFA1

10. 4-methyl-2-oxopentanoate decarboxylase (r_0072), EC 4.1.1.-
   4-methyl-2-oxopentanoate + H+ => 3-methylbutanal + CO2  (cytoplasm)
   Genes: THI3

11. aldehyde dehydrogenase (isoamyl alcohol, NADP) (r_0181), EC 1.1.1.2
   3-methylbutanal + H+ + NADPH => isoamylol + NADP(+)  (cytoplasm)
   Genes: ADH7 or ADH6

12. aldehyde dehydrogenase (isoamyl alcohol, NAD) (No1) (r_0179No1)
   3-methylbutanal + H+ + NADH + 8.0515e-06 prot_A0A1G4M7H2 => isoamylol + NAD  (cytoplasm)
   Genes: SFA1

13. acetyl-CoA synthetase nuclear (r_0114), EC 6.2.1.1
   acetate + ATP + CoA => acetyl-CoA + AMP + diphosphate  (nucleus)
   Genes: ACS2

14. mitochondrial alcohol dehydrogenase (r_0165), EC 1.1.1.1
   acetaldehyde + H+ + NADH => ethanol + NAD  (mitochondrion)
   Genes: ADH4 or ADH3

15. aldehyde dehydrogenase (2-methylbutanol, NAD) (r_0167), EC 1.1.1.1
   2-methylbutanal + H+ + NADH => 2-methylbutanol + NAD  (mitochondrion)
   Genes: ADH4 or ADH3

16. aldehyde dehydrogenase (2-phenylethanol, NAD) (r_0170), EC 1.1.1.1
   H+ + NADH + phenylacetaldehyde => 2-phenylethanol + NAD  (mitochondrion)
   Genes: ADH4 or ADH3

17. aldehyde dehydrogenase (2-phenylethanol, NADP) (r_0171), EC 1.1.1.2
   H+ + NADPH + phenylacetaldehyde => 2-phenylethanol + NADP(+)  (cytoplasm)
   Genes: ADH7 or ADH6

18. aldehyde dehydrogenase (3-aminopropanal, NAD) (r_0172), EC 1.2.1.3
   3-aminopropanal + H2O + NAD => beta-alanine + 2 H+ + NADH  (cytoplasm)
   Genes: HFD1 or ALD3 or ALD2

19. aldehyde dehydrogenase (acetylaldehyde, NAD) (r_0174), EC 1.2.1.5
   acetaldehyde + H2O + NAD => acetate + 2 H+ + NADH  (mitochondrion)
   Genes: ALD4

20. acetyl-CoA synthetase (No1) (r_0113No1)
   acetate [mitochondrion] + ATP [mitochondrion] + CoA [mitochondrion] + 2.9551e-08 prot_A0A1G4MJU6 [cytoplasm] => acetyl-CoA [mitochondrion] + AMP [mitochondrion] + diphosphate [mitochondrion]
   Genes: ACS1

21. aldehyde dehydrogenase (acetylaldehyde, NADP) (r_0175), EC 1.2.1.5
   acetaldehyde + H2O + NADP(+) => acetate + 2 H+ + NADPH  (mitochondrion)
   Genes: ALD5 or ALD4

22. aldehyde dehydrogenase (indole-3-acetaldehyde, NAD) (r_0176), EC 1.2.1.5
   H2O + indol-3-ylacetaldehyde + NAD => 2 H+ + indole-3-acetate + NADH  (mitochondrion)
   Genes: ALD4

23. aldehyde dehydrogenase (indole-3-acetaldehyde, NADP) (r_0178), EC 1.2.1.5
   H2O + indol-3-ylacetaldehyde + NADP(+) => 2 H+ + indole-3-acetate + NADPH  (mitochondrion)
   Genes: ALD5 or ALD4

24. aldehyde dehydrogenase (isoamyl alcohol, NAD) (r_0180), EC 1.1.1.1
   3-methylbutanal + H+ + NADH => isoamylol + NAD  (mitochondrion)
   Genes: ADH4 or ADH3

25. aldehyde dehydrogenase (isobutyl alcohol, NAD) (r_0183), EC 1.1.1.1
   H+ + isobutyraldehyde + NADH => isobutanol + NAD  (mitochondrion)
   Genes: ADH4 or ADH3

26. aldehyde dehydrogenase (phenylacetaldehyde, NAD) (r_0185), EC 1.2.1.3
   H2O + NAD + phenylacetaldehyde => 2 H+ + NADH + phenylacetic acid  (cytoplasm)
   Genes: ALD3 or ALD2

27. aldehyde dehydrogenase (tryptophol, NAD) (r_0187), EC 1.1.1.1
   H+ + indol-3-ylacetaldehyde + NADH => NAD + tryptophol  (mitochondrion)
   Genes: ADH4 or ADH3

28. Aminobutyraldehyde dehydrogenase (r_0201), EC 1.2.1.5
   4-aminobutanal + H2O + NAD => gamma-aminobutyrate + 2 H+ + NADH  (mitochondrion)
   Genes: ALD4

29. indole-3-pyruvate decarboxylase (r_0567), EC 4.1.1.-, 4.1.1.1, 4.1.1.43, 4.1.1.74
   H+ + indole-3-pyruvate => CO2 + indol-3-ylacetaldehyde  (cytoplasm)
   Genes: PDC6 or PDC1 or PDC5

30. aldehyde dehydrogenase (tryptophol, NAD) (No1) (r_0186No1)
   H+ + indol-3-ylacetaldehyde + NADH + 8.0515e-06 prot_A0A1G4M7H2 => NAD + tryptophol  (cytoplasm)
   Genes: SFA1

31. phosphoenolpyruvate carboxykinase (r_0884), EC 4.1.1.49
   ATP + oxaloacetate => ADP + CO2 + phosphoenolpyruvate  (cytoplasm)
   Genes: PCK1

32. enolase (reversible) (r_0366_REV), EC 4.2.1.11
   H2O + phosphoenolpyruvate => 2-phospho-D-glyceric acid  (cytoplasm)
   Genes: ERR2 or ENO1 or ENO2 or ERR3 or ERR1

33. enolase (r_0366), EC 4.2.1.11
   2-phospho-D-glyceric acid => H2O + phosphoenolpyruvate  (cytoplasm)
   Genes: ERR2 or ENO1 or ENO2 or ERR3 or ERR1

34. pyruvate kinase (No1) (r_0962No1)
   ADP + H+ + phosphoenolpyruvate + 1.1973e-06 prot_A0A1G4MCB7 => ATP + pyruvate  (cytoplasm)
   Genes: PYK2

35. pyruvate decarboxylase (r_0959), EC 4.1.1.-, 4.1.1.1, 4.1.1.43, 4.1.1.74
   H+ + pyruvate => acetaldehyde + CO2  (cytoplasm)
   Genes: PDC6 or PDC1 or PDC5

36. acetaldehyde condensation (r_0095), EC 4.1.1.-, 4.1.1.1, 4.1.1.43, 4.1.1.74
   2 acetaldehyde => (R)-acetoin  (cytoplasm)
   Genes: PDC6 or PDC1 or PDC5

37. pyruvate decarboxylase (acetoin-forming) (r_0960), EC 4.1.1.-, 4.1.1.1, 4.1.1.43, 4.1.1.74
   acetaldehyde + H+ + pyruvate => (R)-acetoin + CO2  (cytoplasm)
   Genes: PDC6 or PDC1 or PDC5

38. alcohol dehydrogenase, (acetaldehyde to ethanol) (r_2115), EC 1.1.1.1
   acetaldehyde + H+ + NADH => ethanol + NAD  (cytoplasm)
   Genes: ADH5 or ADH1

39. alcohol dehydrogenase (ethanol to acetaldehyde) (r_0163), EC 1.1.1.1
   ethanol + NAD => acetaldehyde + H+ + NADH  (cytoplasm)
   Genes: ADH2

40. acetaldehyde dehydrogenase (r_2116), EC 1.2.1.3
   acetaldehyde + H2O + NAD => acetate + H+ + NADH  (cytoplasm)
   Genes: HFD1 or ALD2 or ALD5 or ALD4

41. phosphoglycerate mutase (reversible) (arm) (arm_r_0893_REV)
   2-phospho-D-glyceric acid => pmet_r_0893_REV  (cytoplasm)
   Genes: YOR283W or GPM1

42. phosphoglycerate mutase (reversible) (No1) (r_0893_REVNo1)
   5.2411e-07 prot_A0A1G4MDH0 + pmet_r_0893_REV => 3-phosphonato-D-glycerate(3-)  (cytoplasm)
   Genes: YOR283W

43. phosphoglycerate mutase (arm) (arm_r_0893)
   3-phosphonato-D-glycerate(3-) => pmet_r_0893  (cytoplasm)
   Genes: YOR283W or GPM1

44. phosphoglycerate mutase (No1) (r_0893No1)
   pmet_r_0893 + 5.2411e-07 prot_A0A1G4MDH0 => 2-phospho-D-glyceric acid  (cytoplasm)
   Genes: YOR283W

45. phosphoglycerate mutase (No2) (r_0893No2)
   5.2411e-07 prot_A0A1G4M6U4 + pmet_r_0893 => 2-phospho-D-glyceric acid  (cytoplasm)
   Genes: GPM1

46. phosphoglycerate kinase (reversible) (No1) (r_0892_REVNo1)
   3-phosphonato-D-glycerate(3-) + ATP + 7.8468e-07 prot_A0A1G4MFW4 => 1,3-bisphospho-D-glycerate + ADP  (cytoplasm)
   Genes: PGK1

47. diphosphoglyceromutase (No1) (r_0356No1)
   1,3-bisphospho-D-glycerate + 5.2411e-07 prot_A0A1G4M6U4 => 2,3-bisphospho-D-glyceric acid + H+  (cytoplasm)
   Genes: GPM1

48. diphosphoglyceromutase (reversible) (No1) (r_0356_REVNo1)
   2,3-bisphospho-D-glyceric acid + H+ + 5.2411e-07 prot_A0A1G4M6U4 => 1,3-bisphospho-D-glycerate  (cytoplasm)
   Genes: GPM1

49. phosphoglycerate kinase (No1) (r_0892No1)
   1,3-bisphospho-D-glycerate + ADP + 2.8842e-07 prot_A0A1G4MFW4 => 3-phosphonato-D-glycerate(3-) + ATP  (cytoplasm)
   Genes: PGK1

50. glyceraldehyde-3-phosphate dehydrogenase (reversible) (No1) (r_0486_REVNo1)
   1,3-bisphospho-D-glycerate + H+ + NADH + 3.7742e-06 prot_A0A1G4MA13 => glyceraldehyde 3-phosphate + NAD + phosphate  (cytoplasm)

51. glyceraldehyde-3-phosphate dehydrogenase (No1) (r_0486No1)
   glyceraldehyde 3-phosphate + NAD + phosphate + 9.5785e-06 prot_A0A1G4MA13 => 1,3-bisphospho-D-glycerate + H+ + NADH  (cytoplasm)

52. fructose-bisphosphate aldolase (reversible) (No1) (r_0450_REVNo1)
   dihydroxyacetone phosphate + glyceraldehyde 3-phosphate + 0.13889 prot_A0A1G4MFG0 => D-fructose 1,6-bisphosphate  (cytoplasm)
   Genes: FBA1

53. fructose-bisphosphatase (r_0449), EC 3.1.3.11
   D-fructose 1,6-bisphosphate + H2O => D-fructose 6-phosphate + phosphate  (cytoplasm)
   Genes: FBP1

54. phosphofructokinase (No1) (r_0886No1)
   ATP + D-fructose 6-phosphate + 7.7809e-07 prot_A0A1G4M956 => ADP + D-fructose 1,6-bisphosphate + H+  (cytoplasm)
   Genes: PFK1

55. fructose-bisphosphate aldolase (No1) (r_0450No1)
   D-fructose 1,6-bisphosphate + 6.0386e-06 prot_A0A1G4MFG0 => dihydroxyacetone phosphate + glyceraldehyde 3-phosphate  (cytoplasm)
   Genes: FBA1

56. triose-phosphate isomerase (No1) (r_1054No1)
   dihydroxyacetone phosphate + 5.5556e-07 prot_A0A1G4MCS9 => glyceraldehyde 3-phosphate  (cytoplasm)
   Genes: TPI1

57. triose-phosphate isomerase (reversible) (No1) (r_1054_REVNo1)
   glyceraldehyde 3-phosphate + 1.6633e-08 prot_A0A1G4MCS9 => dihydroxyacetone phosphate  (cytoplasm)
   Genes: TPI1

58. D-fructose 1-phosphate D-glyceraldehyde-3-phosphate-lyase (reversible) (No1) (r_0322_REVNo1)
   D-glyceraldehyde + dihydroxyacetone phosphate + 0.13889 prot_A0A1G4MFG0 => D-fructose 1-phosphate  (cytoplasm)
   Genes: FBA1

59. D-fructose 1-phosphate D-glyceraldehyde-3-phosphate-lyase (No1) (r_0322No1)
   D-fructose 1-phosphate + 4.5687e-05 prot_A0A1G4MFG0 => D-glyceraldehyde + dihydroxyacetone phosphate  (cytoplasm)
   Genes: FBA1

60. sedoheptulose 1,7-bisphosphate D-glyceraldehyde-3-phosphate-lyase (reversible) (No1) (r_0990_REVNo1)
   D-erythrose 4-phosphate + dihydroxyacetone phosphate + 0.13889 prot_A0A1G4MFG0 => sedoheptulose 1,7-bisphosphate  (cytoplasm)
   Genes: FBA1

61. sedoheptulose bisphosphatase (r_2126), EC 3.1.3.37
   sedoheptulose 1,7-bisphosphate => phosphate + sedoheptulose 7-phosphate  (cytoplasm)
   Genes: SHB17

62. phosphofructokinase (s7p) (No1) (r_0887No1)
   ATP + sedoheptulose 7-phosphate + 7.7809e-07 prot_A0A1G4M956 => ADP + H+ + sedoheptulose 1,7-bisphosphate  (cytoplasm)
   Genes: PFK1

63. sedoheptulose 1,7-bisphosphate D-glyceraldehyde-3-phosphate-lyase (No1) (r_0990No1)
   sedoheptulose 1,7-bisphosphate + 0.092593 prot_A0A1G4MFG0 => D-erythrose 4-phosphate + dihydroxyacetone phosphate  (cytoplasm)
   Genes: FBA1

64. glucose-6-phosphate isomerase (reversible) (No1) (r_0467_REVNo1)
   D-fructose 6-phosphate + 4.2735e-07 prot_A0A1G4MIB5 => D-glucose 6-phosphate  (cytoplasm)
   Genes: PGI1

65. glucose-6-phosphate isomerase (No1) (r_0467No1)
   D-glucose 6-phosphate + 2.7778e-07 prot_A0A1G4MIB5 => D-fructose 6-phosphate  (cytoplasm)
   Genes: PGI1

66. phosphoglucomutase (No1) (r_0888No1)
   D-glucose 6-phosphate + 2.13101e-05 prot_A0A1G4ML24 => D-glucose 1-phosphate  (cytoplasm)
   Genes: PGM1

67. phosphoglucomutase (reversible) (No1) (r_0888_REVNo1)
   D-glucose 1-phosphate + 1.7361 prot_A0A1G4ML24 => D-glucose 6-phosphate  (cytoplasm)
   Genes: PGM1

68. phosphoglycerate mutase (reversible) (No2) (r_0893_REVNo2)
   5.2411e-07 prot_A0A1G4M6U4 + pmet_r_0893_REV => 3-phosphonato-D-glycerate(3-)  (cytoplasm)
   Genes: GPM1

69. aldehyde dehydrogenase (2-phenylethanol, NAD) (No1) (r_0169No1)
   H+ + NADH + phenylacetaldehyde + 8.0515e-06 prot_A0A1G4M7H2 => 2-phenylethanol + NAD  (cytoplasm)
   Genes: SFA1

70. formaldehyde dehydrogenase (No1) (r_0443No1)
   formaldehyde + glutathione + NAD + 0.0010404 prot_A0A1G4M7H2 => H+ + NADH + S-formylglutathione  (cytoplasm)
   Genes: SFA1

71. glycine cleavage system (No1) (r_0501No1)
   L-glycine [mitochondrion] + NAD [mitochondrion] + THF [mitochondrion] + 3.0899e-07 prot_A0A1G4M885 [cytoplasm] + 3.0899e-07 prot_A0A1G4M992 [cytoplasm] + 3.0899e-07 prot_A0A1G4MCK6 [cytoplasm] + 3.0899e-07 prot_A0A1G4MCM7 [cytoplasm] => 5,10-methylenetetrahydrofolate [mitochondrion] + ammonium [mitochondrion] + CO2 [mitochondrion] + NADH [mitochondrion]
   Genes: GCV3 and GCV1 and LPD1 and GCV2

72. hexokinase (D-fructose:ATP) (arm) (arm_r_0533)
   ATP + D-fructose => pmet_r_0533  (cytoplasm)
   Genes: YLR446W or HXK1 or HXK2

73. hexokinase (D-fructose:ATP) (No1) (r_0533No1)
   pmet_r_0533 + 4.9781e-06 prot_A0A1G4M6F6 => ADP + D-fructose 6-phosphate + H+  (cytoplasm)
   Genes: YLR446W

74. hexokinase (D-fructose:ATP) (No2) (r_0533No2)
   pmet_r_0533 + 4.9781e-06 prot_A0A1G4MGK5 => ADP + D-fructose 6-phosphate + H+  (cytoplasm)
   Genes: HXK2

75. hexokinase (D-glucose:ATP) (arm) (arm_r_0534)
   ATP + D-glucose => pmet_r_0534  (cytoplasm)
   Genes: YLR446W or GLK1 or HXK1 or HXK2

76. hexokinase (D-glucose:ATP) (No1) (r_0534No1)
   4.9781e-06 prot_A0A1G4M6F6 + pmet_r_0534 => ADP + D-glucose 6-phosphate + H+  (cytoplasm)
   Genes: YLR446W

77. hexokinase (D-glucose:ATP) (No2) (r_0534No2)
   4.9781e-06 prot_A0A1G4MGK5 + pmet_r_0534 => ADP + D-glucose 6-phosphate + H+  (cytoplasm)

78. hexokinase (D-mannose:ATP) (arm) (arm_r_0535)
   ATP + D-mannose => pmet_r_0535  (cytoplasm)
   Genes: YLR446W or HXK1 or HXK2

79. hexokinase (D-mannose:ATP) (No1) (r_0535No1)
   4.9781e-06 prot_A0A1G4M6F6 + pmet_r_0535 => ADP + D-mannose 6-phosphate + H+  (cytoplasm)
   Genes: YLR446W

80. hexokinase (D-mannose:ATP) (No2) (r_0535No2)
   4.9781e-06 prot_A0A1G4MGK5 + pmet_r_0535 => ADP + D-mannose 6-phosphate + H+  (cytoplasm)
   Genes: HXK2

81. pyruvate dehydrogenase (No1) (r_0961No1)
   CoA [mitochondrion] + NAD [mitochondrion] + pyruvate [mitochondrion] + 3.9739e-06 prot_A0A1G4M885 [cytoplasm] + 3.9739e-06 prot_A0A1G4M705 [cytoplasm] + 3.9739e-06 prot_A0A1G4M9M1 [cytoplasm] + 3.9739e-06 prot_A0A1G4ME52 [cytoplasm] + 3.9739e-06 prot_A0A1G4MKI1 [cytoplasm] => acetyl-CoA [mitochondrion] + CO2 [mitochondrion] + NADH [mitochondrion]
   Genes: PDB1 and PDA1 and LPD1 and PDX1 and LAT1

82. tetrahydrofolate aminomethyltransferase (No1) (r_1030No1)
   5,10-methenyl-THF [mitochondrion] + H2O [mitochondrion] + 3.0899e-07 prot_A0A1G4M885 [cytoplasm] + 3.0899e-07 prot_A0A1G4M992 [cytoplasm] + 3.0899e-07 prot_A0A1G4MCK6 [cytoplasm] + 3.0899e-07 prot_A0A1G4MCM7 [cytoplasm] => 5-formyltetrahydrofolic acid [mitochondrion] + H+ [mitochondrion]
   Genes: GCV3 and GCV1 and LPD1 and GCV2

83. UDPglucose 4-epimerase (r_1070), EC 5.1.3.2, 5.1.3.3
   UDP-D-glucose => UDP-D-galactose  (cytoplasm)
   Genes: GAL10

84. UDPglucose 4-epimerase (reversible) (r_1070_REV), EC 5.1.3.2, 5.1.3.3
   UDP-D-galactose => UDP-D-glucose  (cytoplasm)
   Genes: GAL10

85. glycine-cleavage complex (lipoamide) (No1) (r_0504No1)
   H+ [mitochondrion] + L-glycine [mitochondrion] + lipoamide [mitochondrion] + 4.2801e-07 prot_A0A1G4M885 [cytoplasm] + 4.2801e-07 prot_A0A1G4M992 [cytoplasm] + 4.2801e-07 prot_A0A1G4MCK6 [cytoplasm] + 4.2801e-07 prot_A0A1G4MCM7 [cytoplasm] => CO2 [mitochondrion] + S(8)-aminomethyldihydrolipoamide [mitochondrion]
   Genes: GCV3 and GCV1 and LPD1 and GCV2

86. glycine-cleavage system (lipoamide) (No1) (r_0509No1)
   S(8)-aminomethyldihydrolipoamide [mitochondrion] + THF [mitochondrion] + 3.0899e-07 prot_A0A1G4M885 [cytoplasm] + 3.0899e-07 prot_A0A1G4M992 [cytoplasm] + 3.0899e-07 prot_A0A1G4MCK6 [cytoplasm] + 3.0899e-07 prot_A0A1G4MCM7 [cytoplasm] => 5,10-methylenetetrahydrofolate [mitochondrion] + ammonium [mitochondrion] + dihydrolipoamide [mitochondrion]
   Genes: GCV3 and GCV1 and LPD1 and GCV2

87. glycine-cleavage complex (lipoamide) (arm) (arm_r_0505)
   dihydrolipoamide + NAD => pmet_r_0505  (mitochondrion)
   Genes: (GCV3 and GCV1 and LPD1 and GCV2) or (KGD2 and LPD1 and KGD1)

88. glycine-cleavage complex (lipoamide) (No1) (r_0505No1)
   3.0899e-07 prot_A0A1G4M885 [cytoplasm] + 3.0899e-07 prot_A0A1G4M992 [cytoplasm] + 3.0899e-07 prot_A0A1G4MCK6 [cytoplasm] + 3.0899e-07 prot_A0A1G4MCM7 [cytoplasm] + pmet_r_0505 [mitochondrion] => H+ [mitochondrion] + lipoamide [mitochondrion] + NADH [mitochondrion]
   Genes: GCV3 and GCV1 and LPD1 and GCV2

89. oxoglutarate dehydrogenase (lipoamide) (No1) (r_0832No1)
   2-oxoglutarate [mitochondrion] + H+ [mitochondrion] + lipoamide [mitochondrion] + 4.2801e-07 prot_A0A1G4M885 [cytoplasm] + 4.2801e-07 prot_A0A1G4ME35 [cytoplasm] + 4.2801e-07 prot_A0A1G4MJZ1 [cytoplasm] => CO2 [mitochondrion] + S(8)-succinyldihydrolipoamide [mitochondrion]
   Genes: KGD2 and LPD1 and KGD1

90. oxoglutarate dehydrogenase (dihydrolipoamide S-succinyltransferase) (No1) (r_0831No1)
   CoA [mitochondrion] + S(8)-succinyldihydrolipoamide [mitochondrion] + 3.0899e-07 prot_A0A1G4M885 [cytoplasm] + 3.0899e-07 prot_A0A1G4ME35 [cytoplasm] + 3.0899e-07 prot_A0A1G4MJZ1 [cytoplasm] => dihydrolipoamide [mitochondrion] + succinyl-CoA [mitochondrion]
   Genes: KGD2 and LPD1 and KGD1

91. glycine-cleavage complex (lipoamide) (No2) (r_0505No2)
   3.0899e-07 prot_A0A1G4M885 [cytoplasm] + pmet_r_0505 [mitochondrion] + 3.0899e-07 prot_A0A1G4ME35 [cytoplasm] + 3.0899e-07 prot_A0A1G4MJZ1 [cytoplasm] => H+ [mitochondrion] + lipoamide [mitochondrion] + NADH [mitochondrion]
   Genes: KGD2 and LPD1 and KGD1

92. glycine-cleavage complex (lipoylprotein) (No1) (r_0506No1)
   H+ [mitochondrion] + L-glycine [mitochondrion] + lipoylprotein [mitochondrion] + 3.0899e-07 prot_A0A1G4M885 [cytoplasm] + 3.0899e-07 prot_A0A1G4M992 [cytoplasm] + 3.0899e-07 prot_A0A1G4MCK6 [cytoplasm] + 3.0899e-07 prot_A0A1G4MCM7 [cytoplasm] => CO2 [mitochondrion] + S(8)-aminomethyldihydrolipoylprotein [mitochondrion]
   Genes: GCV3 and GCV1 and LPD1 and GCV2

93. glycine-cleavage complex (lipoylprotein) (No1) (r_0507No1)
   S(8)-aminomethyldihydrolipoylprotein [mitochondrion] + THF [mitochondrion] + 3.0899e-07 prot_A0A1G4M885 [cytoplasm] + 3.0899e-07 prot_A0A1G4M992 [cytoplasm] + 3.0899e-07 prot_A0A1G4MCK6 [cytoplasm] + 3.0899e-07 prot_A0A1G4MCM7 [cytoplasm] => 5,10-methylenetetrahydrofolate [mitochondrion] + ammonium [mitochondrion] + dihydrolipoylprotein [mitochondrion]
   Genes: GCV3 and GCV1 and LPD1 and GCV2

94. glycine-cleavage complex (lipoylprotein) (No1) (r_0508No1)
   dihydrolipoylprotein [mitochondrion] + NAD [mitochondrion] + 3.0899e-07 prot_A0A1G4M885 [cytoplasm] + 3.0899e-07 prot_A0A1G4M992 [cytoplasm] + 3.0899e-07 prot_A0A1G4MCK6 [cytoplasm] + 3.0899e-07 prot_A0A1G4MCM7 [cytoplasm] => H+ [mitochondrion] + lipoylprotein [mitochondrion] + NADH [mitochondrion]
   Genes: GCV3 and GCV1 and LPD1 and GCV2

95. phosphopentomutase (arm) (arm_r_0907)
   alpha-D-ribose 1-phosphate(2-) => pmet_r_0907  (cytoplasm)
   Genes: PGM1 or PGM2 or PRM15

96. phosphopentomutase (No1) (r_0907No1)
   1.7361 prot_A0A1G4ML24 + pmet_r_0907 => ribose-5-phosphate  (cytoplasm)
   Genes: PGM1

97. phosphopentomutase (reversible) (arm) (arm_r_0907_REV)
   ribose-5-phosphate => pmet_r_0907_REV  (cytoplasm)
   Genes: PGM1 or PGM2 or PRM15

98. phosphopentomutase (reversible) (No1) (r_0907_REVNo1)
   1.7361 prot_A0A1G4ML24 + pmet_r_0907_REV => alpha-D-ribose 1-phosphate(2-)  (cytoplasm)
   Genes: PGM1

99. phosphopentomutase (reversible) (No2) (r_0907_REVNo2)
   1.7361 prot_A0A1G4MHQ5 + pmet_r_0907_REV => alpha-D-ribose 1-phosphate(2-)  (cytoplasm)
   Genes: PRM15

100. phosphopentomutase (No2) (r_0907No2)
   pmet_r_0907 + 1.7361 prot_A0A1G4MHQ5 => ribose-5-phosphate  (cytoplasm)
   Genes: PRM15